Amino acid metabolism > biosynthesis > glutamate family > histidine > histidinol-phosphate aminotransferase
Cyanidioschyzon merolae, MapMan bin assignment (Mercator4 X4, Ensembl Plants 39)

Identifier: 4.1.1.2.7
Parent bin: Amino acid metabolism > biosynthesis > glutamate family > histidine

Genes assigned to this bin (1):
- CYME_CMT439C (probable histidinol-phosphate aminotransferase)
